Receptor: CLEC14A
Organism: Pan troglodytes

Ligands in cell-cell communication lists:
MMRN2: listed by ConnectomeDB2025; inferred from the human pair; PMID 28671670